Transport reactions in Ailuropoda melanoleuca (part 11 of 20)
Subsystem of 9646 (GEMsforTrophicLevels), a genome-scale metabolic model of Ailuropoda melanoleuca. It holds 4129 reactions and 602 genes.

reaction | equation | compartment | EC | gene rule | PMID
HMR_6438 | 3-carboxy-alpha-chromanol [cytosol] ⇌ 3-carboxy-alpha-chromanol [mitochondria] | several | - | - | -
HMR_6454 | gamma-carboxyethyl-hydroxychroman [mitochondria] → gamma-carboxyethyl-hydroxychroman [cytosol] | several | - | - | -
HMR_6455 | 5-carboxy-gamma-chromanol [mitochondria] + H+ [mitochondria] → 5-carboxy-gamma-chromanol [cytosol] + H+ [cytosol] | several | - | - | -
HMR_6469 | 13-carboxy-gamma-tocopherol [cytosol] → 13-carboxy-gamma-tocopherol [mitochondria] | several | - | - | -
HMR_6513 | FAD [mitochondria] + FADH2 [cytosol] ⇌ FAD [cytosol] + FADH2 [mitochondria] | several | - | - | -
HMR_6517 | hydrogen-cyanide [cytosol] ⇌ hydrogen-cyanide [mitochondria] | several | - | - | -
HMR_6618 | thioredoxin [cytosol] + H+ [inner mitochondria] → H+ [mitochondria] + thioredoxin [mitochondria] | several | - | - | -
HMR_6620 | oxidized thioredoxin [cytosol] + H+ [inner mitochondria] → H+ [mitochondria] + oxidized thioredoxin [mitochondria] | several | - | - | -
HMR_6890 | 4-hydroxybenzoate [cytosol] ⇌ 4-hydroxybenzoate [mitochondria] | several | - | - | -
HMR_6902 | all-trans-decaprenyl-diphosphate [cytosol] ⇌ all-trans-decaprenyl-diphosphate [mitochondria] | several | - | - | -
HMR_7638 | H+ [cytosol] → H+ [mitochondria] | several | - | SLC25A27 or UCP1 or UCP3 or LOC100473348 or SLC25A14 | -
HMR_7708 | glyoxalate [cytosol] ⇌ glyoxalate [mitochondria] | several | - | - | -
HMR_7757: HMR 7757 | succinyl-CoA [cytosol] + H+ [inner mitochondria] → H+ [mitochondria] + succinyl-CoA [mitochondria] | several | - | DBI | -
HMR_7769 | SAH [cytosol] + SAM [mitochondria] ⇌ SAH [mitochondria] + SAM [cytosol] | several | - | SLC25A26 | 14674884
HMR_7833 | ATP [mitochondria] + dTTP [cytosol] → ATP [cytosol] + dTTP [mitochondria] | several | - | SLC25A19 | -
HMR_7834 | ADP [mitochondria] + dTTP [cytosol] → ADP [cytosol] + dTTP [mitochondria] | several | - | SLC25A19 | -
HMR_7845 | ADP [mitochondria] + dCTP [cytosol] → ADP [cytosol] + dCTP [mitochondria] | several | - | SLC25A19 | -
HMR_7846 | ATP [mitochondria] + dCTP [cytosol] → ATP [cytosol] + dCTP [mitochondria] | several | - | SLC25A19 | -
HMR_7897 | ITP [cytosol] ⇌ ITP [mitochondria] | several | - | - | -
HMR_7899 | dITP [cytosol] ⇌ dITP [mitochondria] | several | - | - | -
HMR_7914 | 10-formyl-THF-glu(5) [mitochondria] → 10-formyl-THF-glu(5) [cytosol] | several | - | - | -
HMR_7915 | 10-formyl-THF-glu(5) [cytosol] → 10-formyl-THF-glu(5) [lysosome] | several | - | - | -
HMR_7917 | 10-formyl-THF-glu(6) [mitochondria] → 10-formyl-THF-glu(6) [cytosol] | several | - | - | -
HMR_7918 | 10-formyl-THF-glu(6) [cytosol] → 10-formyl-THF-glu(6) [lysosome] | several | - | - | -
HMR_7923 | 10-formyl-THF-glu(7) [mitochondria] → 10-formyl-THF-glu(7) [cytosol] | several | - | - | -
HMR_7924 | 10-formyl-THF-glu(7) [cytosol] → 10-formyl-THF-glu(7) [lysosome] | several | - | - | -
HMR_7995 | vitamin D2 [cytosol] ⇌ vitamin D2 [mitochondria] | several | - | - | -
HMR_7998 | 25-hydroxyvitamin D2 [cytosol] ⇌ 25-hydroxyvitamin D2 [mitochondria] | several | - | - | -
HMR_8000 | (24R)-24,25-dihydroxycalciol [mitochondria] → (24R)-24,25-dihydroxycalciol [cytosol] | several | - | - | -
HMR_8007 | (24R)-24,25-dihydroxycalciol [cytosol] → (24R)-24,25-dihydroxycalciol [extracellular] | several | - | - | -
HMR_8001 | 24R,25-dihyoxyvitamin D2 [mitochondria] → 24R,25-dihyoxyvitamin D2 [cytosol] | several | - | - | -
HMR_8002 | 24R,25-dihyoxyvitamin D2 [cytosol] → 24R,25-dihyoxyvitamin D2 [extracellular] | several | - | - | -
HMR_8009 | calcidiol [cytosol] ⇌ calcidiol [mitochondria] | several | - | - | -
HMR_8089 | L-3-amino-isobutanoate [mitochondria] → L-3-amino-isobutanoate [cytosol] | several | - | ABAT | -
HMR_8090 | L-3-amino-isobutanoate [cytosol] → L-3-amino-isobutanoate [extracellular] | several | - | - | -
3AIBSYMPt: 3-Amino-Isobutyrate Transport, Sodium Symport | L-3-amino-isobutanoate [extracellular] + 2 Na+ [extracellular] ⇌ L-3-amino-isobutanoate [cytosol] + 2 Na+ [cytosol] | several | - | - | 21501141, 15058382, 18195088
3AIBt1: 3-Amino-Isobutyrate Transport, Proton Symport | H+ [extracellular] + L-3-amino-isobutanoate [extracellular] ⇌ H+ [cytosol] + L-3-amino-isobutanoate [cytosol] | several | - | - | 21501141, 15058382, 18195088
HMR_8120 | pentaglutamyl-folate(THF) [mitochondria] → pentaglutamyl-folate(THF) [cytosol] | several | - | - | -
HMR_8119 | pentaglutamyl-folate(THF) [cytosol] → pentaglutamyl-folate(THF) [lysosome] | several | - | - | -
HMR_8122 | hexaglutamyl-folate(DHF) [mitochondria] → hexaglutamyl-folate(DHF) [cytosol] | several | - | - | -
HMR_8121 | hexaglutamyl-folate(DHF) [cytosol] → hexaglutamyl-folate(DHF) [lysosome] | several | - | - | -
HMR_8124 | hexaglutamyl-folate(THF) [mitochondria] → hexaglutamyl-folate(THF) [cytosol] | several | - | - | -
HMR_8123 | hexaglutamyl-folate(THF) [cytosol] → hexaglutamyl-folate(THF) [lysosome] | several | - | - | -
HMR_8126 | heptaglutamyl-folate(DHF) [mitochondria] → heptaglutamyl-folate(DHF) [cytosol] | several | - | - | -
HMR_8125 | heptaglutamyl-folate(DHF) [cytosol] → heptaglutamyl-folate(DHF) [lysosome] | several | - | - | -
HMR_8128 | heptaglutamyl-folate(THF) [mitochondria] → heptaglutamyl-folate(THF) [cytosol] | several | - | - | -
HMR_8127 | heptaglutamyl-folate(THF) [cytosol] → heptaglutamyl-folate(THF) [lysosome] | several | - | - | -
HMR_8356 | acetaldehyde [cytosol] ⇌ acetaldehyde [mitochondria] | several | - | - | -
HMR_8411 | O2- [cytosol] ⇌ O2- [mitochondria] | several | - | - | -
HMR_8505: HMR 8505 | lactaldehyde [cytosol] ⇌ lactaldehyde [mitochondria] | several | - | - | -
HMR_8510: HMR 8510 | (R)-S-lactoylglutathione [cytosol] ⇌ (R)-S-lactoylglutathione [mitochondria] | several | - | - | -
HMR_8562 | indole-3-acetaldehyde [cytosol] ⇌ indole-3-acetaldehyde [mitochondria] | several | - | - | -
HMR_8614 | cob(II)alamin [cytosol] → cob(II)alamin [mitochondria] | several | - | MMAA | -
HMR_8627 | N-acetyl-L-aspartate [mitochondria] → N-acetyl-L-aspartate [cytosol] | several | - | - | -
NACASPt: Transport of N-Acetyl-L-Aspartate | 3 Na+ [cytosol] + N-acetyl-L-aspartate [cytosol] ⇌ 3 Na+ [extracellular] + N-acetyl-L-aspartate [extracellular] | several | - | - | 15836629
HMR_8655 | calcitroic acid [mitochondria] → calcitroic acid [cytosol] | several | - | - | -
HMR_8656 | calcitroic acid [cytosol] → calcitroic acid [extracellular] | several | - | - | -
HMR_8680 | corticosterone [cytosol] ⇌ corticosterone [mitochondria] | several | - | - | -
HMR_8776: HMR 8776 | hydroxypyruvate [cytosol] ⇌ hydroxypyruvate [mitochondria] | several | - | - | -
HMR_8785 | imidazole-4-acetaldehyde [cytosol] ⇌ imidazole-4-acetaldehyde [mitochondria] | several | - | - | -
HMR_8848 | thiocyanate [mitochondria] → thiocyanate [cytosol] | several | - | - | -
HMR_6514 | thiocyanate [cytosol] ⇌ thiocyanate [extracellular] | several | - | - | -
HMR_9174: HMR 9174 | itaconate [cytosol] ⇌ itaconate [mitochondria] | several | - | - | -
HMR_9194 | agmatine [cytosol] ⇌ agmatine [mitochondria] | several | - | - | -
HMR_9675 | glycolate [mitochondria] ⇌ glycolate [cytosol] | several | - | - | -
HMR_7705 | glycolate [cytosol] → glycolate [peroxisome] | several | - | - | -
GLYCLTtd: Diffusion of Glycolate | glycolate [cytosol] ⇌ glycolate [extracellular] | several | - | - | -
HMR_9676 | indoleacetate [mitochondria] ⇌ indoleacetate [cytosol] | several | - | - | -
IND3ACt: Transport of Indole-3-Acetate | indoleacetate [cytosol] ⇌ indoleacetate [extracellular] | several | - | - | -
HMR_9677 | L-1-pyrroline-3-hydroxy-5-carboxylate [mitochondria] ⇌ L-1-pyrroline-3-hydroxy-5-carboxylate [cytosol] | several | - | - | -
HMR_0707 | GO3P [peroxisome] → GO3P [cytosol] | several | - | - | 11275267
HMR_1135: HMR 1135 | 20-COOH-LTB4 [cytosol] ⇌ 20-COOH-LTB4 [peroxisome] | several | - | - | -
HMR_1144 | 5-oxo-6-trans-LTB4 [cytosol] ⇌ 5-oxo-6-trans-LTB4 [peroxisome] | several | - | - | -
HMR_1172 | 3-oxo-10(R)-hydroxy-octadeca-(6E,8E,12Z)-trienoate [cytosol] ⇌ 3-oxo-10(R)-hydroxy-octadeca-(6E,8E,12Z)-trienoate [peroxisome] | several | - | - | -
HMR_1188 | 5-oxo-(6E)-12-epi-LTB4 [cytosol] ⇌ 5-oxo-(6E)-12-epi-LTB4 [peroxisome] | several | - | - | -
HMR_1214 | 3-oxo-10(S)-hydroxy-octadeca-(6E,8E,12Z)-trienoate [cytosol] ⇌ 3-oxo-10(S)-hydroxy-octadeca-(6E,8E,12Z)-trienoate [peroxisome] | several | - | - | -
HMR_1242: HMR 1242 | 20-COOH-10,11-dihydro-LTB4 [cytosol] ⇌ 20-COOH-10,11-dihydro-LTB4 [peroxisome] | several | - | - | -
HMR_1268 | 10,11-dihydro-LTB4-CoA [cytosol] → 10,11-dihydro-LTB4-CoA [peroxisome] | several | - | - | -
HMR_1283: HMR 1283 | 10,11-dihydro-12-epi-LTB4 [cytosol] ⇌ 10,11-dihydro-12-epi-LTB4 [peroxisome] | several | - | - | -
HMR_1443 | (R)-mevalonate [cytosol] ⇌ (R)-mevalonate [peroxisome] | several | - | SLC16A1 or ENSAMEG00000028802 | 17180682
HMR_2067 | estrone-2,3-quinone [cytosol] ⇌ estrone-2,3-quinone [peroxisome] | several | - | - | -
HMR_2082 | estrone-3,4-quinone [cytosol] ⇌ estrone-3,4-quinone [peroxisome] | several | - | - | -
HMR_2093 | 17beta-estradiol-3,4-quinone [cytosol] ⇌ 17beta-estradiol-3,4-quinone [peroxisome] | several | - | - | -
HMR_2104 | 17beta-estradiol-2,3-quinone [cytosol] ⇌ 17beta-estradiol-2,3-quinone [peroxisome] | several | - | - | -
HMR_2407 | (6Z,9Z,12Z,15Z,18Z)-tetracosapentaenoyl-CoA [cytosol] ⇌ (6Z,9Z,12Z,15Z,18Z)-tetracosapentaenoyl-CoA [peroxisome] | several | - | ABCD1 | -
HMR_2509 | (6Z,9Z,12Z,15Z,18Z,21Z)-tetracosahexaenoyl-CoA [cytosol] ⇌ (6Z,9Z,12Z,15Z,18Z,21Z)-tetracosahexaenoyl-CoA [peroxisome] | several | - | ABCD1 | -
HMR_2547 | 5-oxo-EPE [cytosol] ⇌ 5-oxo-EPE [peroxisome] | several | - | - | -
HMR_3008 | ATP [cytosol] + H2O [cytosol] + propanoyl-CoA [cytosol] → ADP [cytosol] + H+ [cytosol] + Pi [cytosol] + propanoyl-CoA [peroxisome] | several | - | ABCD1 or BCAP31 or PNCK or L1CAM or PDZD4 or SSR4 or IDH3G or SRPK3 or PLXNB3 or DUSP9 or LOC100478131 | 18619829
HMR_5362 | propanoyl-CoA [cytosol] ⇌ propanoyl-CoA [peroxisome] | several | - | - | -
HMR_3017 | (13Z)-eicosenoyl-CoA [cytosol] + ATP [cytosol] + H2O [cytosol] → (13Z)-eicosenoyl-CoA [peroxisome] + ADP [cytosol] + H+ [cytosol] + Pi [cytosol] | several | - | ABCD1 or BCAP31 or PNCK or L1CAM or PDZD4 or SSR4 or IDH3G or SRPK3 or PLXNB3 or DUSP9 or LOC100478131 | 18619829
HMR_3018: HMR 3018 | tricosanoyl-CoA [cytosol] ⇌ tricosanoyl-CoA [peroxisome] | several | - | ABCD1 | -
HMR_3020 | (15Z)-tetracosenoyl-CoA [cytosol] → (15Z)-tetracosenoyl-CoA [peroxisome] | several | - | ABCD1 | -
HMR_3021: HMR 3021 | 12,15,18,21-tetracosatetraenoyl-CoA [cytosol] ⇌ 12,15,18,21-tetracosatetraenoyl-CoA [peroxisome] | several | - | ABCD1 | -
HMR_3022 | hexacosanoyl-CoA [cytosol] ⇌ hexacosanoyl-CoA [peroxisome] | several | - | ABCD1 | 18757502
HMR_3023: HMR 3023 | hexacosenoyl-CoA [cytosol] → hexacosenoyl-CoA [peroxisome] | several | - | ABCD1 | -
HMR_3024 | (9Z,12Z,15Z,18Z,21Z)-tetracosapentaenoyl-CoA [cytosol] ⇌ (9Z,12Z,15Z,18Z,21Z)-tetracosapentaenoyl-CoA [peroxisome] | several | - | ABCD1 | -
HMR_3025 | (9Z,12Z,15Z,18Z)-tetracosatetraenoyl-CoA [cytosol] ⇌ (9Z,12Z,15Z,18Z)-tetracosatetraenoyl-CoA [peroxisome] | several | - | ABCD1 | -
HMR_3473 | AMP [peroxisome] + ATP [cytosol] → AMP [cytosol] + ATP [peroxisome] | several | - | SLC25A17 | 16756494, 9874197, 12445829, 14598172, 18406340, 9759482
HMR_3947 | H2O2 [cytosol] ⇌ H2O2 [peroxisome] | several | - | - | -
HMR_4469 | hydroxypyruvate [cytosol] ⇌ hydroxypyruvate [peroxisome] | several | - | - | -
HMR_4890 | H2O [cytosol] ⇌ H2O [peroxisome] | several | - | - | 3888072, 4684694
HMR_4900 | O2 [cytosol] ⇌ O2 [peroxisome] | several | - | - | -
HMR_4908 | ADP [cytosol] + ATP [peroxisome] ⇌ ADP [peroxisome] + ATP [cytosol] | several | - | NME6 or ENSAMEG00000008022 or NME7 or AK9 or NME5 or ENSAMEG00000024318 or ENSAMEG00000027305 or ENSAMEG00000030063 | 1459, 18406340, 8132483, 14598172
HMR_4915 | CoA [cytosol] ⇌ CoA [peroxisome] | several | - | - | 14598172
HMR_4924 | CO2 [cytosol] ⇌ CO2 [peroxisome] | several | - | - | 3888072, 911815
HMR_4945 | formyl-CoA [cytosol] ⇌ formyl-CoA [peroxisome] | several | - | - | 11300510, 16171773, 18288723, 3768436, 911815
HMR_5344 | H+ [cytosol] + Pi [cytosol] ⇌ H+ [peroxisome] + Pi [peroxisome] | several | - | - | 8691743
HMR_5346 | PPi [cytosol] ⇌ PPi [peroxisome] | several | - | - | 3031070, 6253473
HMR_5453 | Na+ [cytosol] ⇌ Na+ [peroxisome] | several | - | - | -
HMR_6937 | spermidine [cytosol] ⇌ spermidine [peroxisome] | several | - | - | -
HMR_7590 | acylglycerone-phosphate [cytosol] ⇌ acylglycerone-phosphate [peroxisome] | several | - | - | -
HMR_7596 | alkyl-glycerone-3-phosphate [cytosol] ⇌ alkyl-glycerone-3-phosphate [peroxisome] | several | - | - | -
HMR_7707 | glyoxalate [cytosol] ⇌ glyoxalate [peroxisome] | several | - | - | -
HMR_7771 | NAD+ [peroxisome] → NAD+ [cytosol] | several | - | - | -
HMR_7775 | NADH [cytosol] → NADH [peroxisome] | several | - | - | -
HMR_7777 | NADP+ [peroxisome] → NADP+ [cytosol] | several | - | - | -
HMR_7779 | NADPH [cytosol] → NADPH [peroxisome] | several | - | - | -
HMR_7782 | ADP [cytosol] ⇌ ADP [peroxisome] | several | - | - | -
HMR_7783 | AMP [cytosol] ⇌ AMP [peroxisome] | several | - | - | -
HMR_7785 | ATP [cytosol] ⇌ ATP [peroxisome] | several | - | - | -
HMR_7788 | FADH2 [cytosol] ⇌ FADH2 [peroxisome] | several | - | - | -
HMR_7790 | FAD [cytosol] ⇌ FAD [peroxisome] | several | - | - | -
HMR_8020 | 1-piperideine-6-carboxylate [cytosol] ⇌ 1-piperideine-6-carboxylate [peroxisome] | several | - | - | -
HMR_8359 | acetaldehyde [cytosol] ⇌ acetaldehyde [peroxisome] | several | - | - | -
HMR_8414 | O2- [cytosol] ⇌ O2- [peroxisome] | several | - | - | -
HMR_8756 | ethanol [cytosol] ⇌ ethanol [peroxisome] | several | - | - | -
HMR_8860 | urate [peroxisome] → urate [cytosol] | several | - | - | -
HMR_8926 | NH3 [cytosol] ⇌ NH3 [peroxisome] | several | - | - | -
HMR_9181 | D-arginine [cytosol] ⇌ D-arginine [peroxisome] | several | - | - | -
HMR_9680: Oxaloacetate transport, glycosomal | OAA [peroxisome] ⇌ OAA [cytosol] | several | - | - | -
OAAt: Transport of Oxaloacetate, Proton Symport | H+ [cytosol] + OAA [cytosol] ⇌ H+ [extracellular] + OAA [extracellular] | several | 5.3.2.2 | - | 10722937
HMR_9017 | NADPH [cytosol] → NADPH [nucleus] | several | - | - | -
HMR_1090 | acetyl-CoA [cytosol] ⇌ acetyl-CoA [nucleus] | several | - | - | -
HMR_1095: HMR 1095 | H+ [cytosol] ⇌ H+ [nucleus] | several | - | - | -
HMR_4274 | deamido-NAD [cytosol] ⇌ deamido-NAD [nucleus] | several | - | - | -
HMR_4277 | NH3 [cytosol] ⇌ NH3 [nucleus] | several | - | - | -
HMR_4535 | CMP-N-acetylneuraminate [cytosol] ⇌ CMP-N-acetylneuraminate [nucleus] | several | - | SLC35A1 | -
HMR_4538 | 4alpha-hydroxytetrahydrobiopterin [cytosol] ⇌ 4alpha-hydroxytetrahydrobiopterin [nucleus] | several | - | - | -
HMR_4893 | H2O [cytosol] ⇌ H2O [nucleus] | several | - | - | -
HMR_4904 | O2 [cytosol] ⇌ O2 [nucleus] | several | - | - | -
HMR_4916 | CoA [cytosol] ⇌ CoA [nucleus] | several | - | - | 14598172
HMR_5422 | PPi [cytosol] ⇌ PPi [nucleus] | several | - | - | -
HMR_5423 | CTP [cytosol] ⇌ CTP [nucleus] | several | - | - | -
HMR_6617: HMR 6617 | thioredoxin [cytosol] ⇌ thioredoxin [nucleus] | several | - | - | -
HMR_6619: HMR 6619 | oxidized thioredoxin [cytosol] ⇌ oxidized thioredoxin [nucleus] | several | - | - | -
HMR_7653 | 5-pp-inspP5 [cytosol] ⇌ 5-pp-inspP5 [nucleus] | several | - | - | -
HMR_7664 | biocytin [cytosol] ⇌ biocytin [nucleus] | several | - | - | -
HMR_7712 | AMP [cytosol] ⇌ AMP [nucleus] | several | - | - | -
HMR_7763 | H2O2 [cytosol] ⇌ H2O2 [nucleus] | several | - | - | -
HMR_7764 | Pi [cytosol] ⇌ Pi [nucleus] | several | - | - | -
HMR_7765 | SAM [cytosol] ⇌ SAM [nucleus] | several | - | - | -
HMR_7767 | SAH [cytosol] ⇌ SAH [nucleus] | several | - | - | -
HMR_7773 | NAD+ [cytosol] ⇌ NAD+ [nucleus] | several | - | - | -
HMR_7786 | ATP [cytosol] ⇌ ATP [nucleus] | several | - | - | -
HMR_7792 | GTP [cytosol] ⇌ GTP [nucleus] | several | - | - | -
HMR_7795 | ITP [cytosol] ⇌ ITP [nucleus] | several | - | - | -
HMR_7796 | UTP [cytosol] ⇌ UTP [nucleus] | several | - | (NUP160 and ENSAMEG00000006338 and NUP107 and NUP133 and NUP85 and NUP98 and NUP43) or NUP153 or NUP35 or NUP42 or NUP88 or NUP50 or NUP210 or NUP155 or LOC100468204 or NUP54 or NUP210L or NUP205 or RGPD4 or NUP58 or NUP188 or LOC100466970 or NUP93 or LENG9 or NUP62 | -
HMR_7855 | dITP [cytosol] ⇌ dITP [nucleus] | several | - | - | -
HMR_7857 | dTTP [cytosol] ⇌ dTTP [nucleus] | several | - | - | -
HMR_7860 | dCTP [cytosol] ⇌ dCTP [nucleus] | several | - | - | -
HMR_7861 | dATP [cytosol] ⇌ dATP [nucleus] | several | - | - | -
HMR_7862 | dGTP [cytosol] ⇌ dGTP [nucleus] | several | - | - | -
HMR_7877 | dIDP [cytosol] ⇌ dIDP [nucleus] | several | - | - | -
HMR_8028 | [protein]-N6,N6,N6-trimethyl-L-lysine [nucleus] → [protein]-N6,N6,N6-trimethyl-L-lysine [endoplasmic reticulum] | several | - | - | -
HMR_8082 | cGMP [cytosol] ⇌ cGMP [nucleus] | several | - | - | -
HMR_8412 | O2- [cytosol] ⇌ O2- [nucleus] | several | - | - | -
HMR_8639 | DNA [cytosol] ⇌ DNA [nucleus] | several | - | NUP153 and NUP35 and LOC105234868 and NUP42 and NUP160 and NUP88 and ENSAMEG00000006338 and AHCTF1 and NUP107 and NUP50 and NUP133 and NUP85 and NUP210 and NDC1 and NUP155 and NUP98 and POM121C and NUP54 and NUP205 and AAAS and RAE1 and RGPD4 and NUP58 and TPR and GLE1 and NUP188 and SEC13 and LOC100466970 and NUP93 and SEH1L and NUP43 and NUP62 | -
HMR_8789 | nicotinamide D-ribonucleotide [cytosol] ⇌ nicotinamide D-ribonucleotide [nucleus] | several | - | - | -
HMR_8837 | phosphatidylinositol-4,5-bisphosphate [cytosol] ⇌ phosphatidylinositol-4,5-bisphosphate [nucleus] | several | - | - | -
HMR_8838 | 1-phosphatidyl-1D-myo-inositol-4-phosphate [cytosol] ⇌ 1-phosphatidyl-1D-myo-inositol-4-phosphate [nucleus] | several | - | - | -
HMR_8839 | 1D-myo-inositol-1,3,4,5,6-pentakisphosphate [cytosol] ⇌ 1D-myo-inositol-1,3,4,5,6-pentakisphosphate [nucleus] | several | - | - | -
HMR_8840 | 1D-myo-inositol-1,3,4,6-tetrakisphosphate [cytosol] ⇌ 1D-myo-inositol-1,3,4,6-tetrakisphosphate [nucleus] | several | - | - | -
HMR_8841 | 1D-myo-inositol-1,4-bisphosphate [cytosol] ⇌ 1D-myo-inositol-1,4-bisphosphate [nucleus] | several | - | - | -
HMR_8842 | inositol-1-phosphate [cytosol] ⇌ inositol-1-phosphate [nucleus] | several | - | - | -
HMR_8843 | myo-inositol-hexakisphosphate [cytosol] ⇌ myo-inositol-hexakisphosphate [nucleus] | several | - | - | -
HMR_8844 | 1D-myo-inositol-bisdiphosphate-tetrakisphosphate [cytosol] ⇌ 1D-myo-inositol-bisdiphosphate-tetrakisphosphate [nucleus] | several | - | - | -
HMR_8845 | triphosphate [cytosol] ⇌ triphosphate [nucleus] | several | - | - | -
HMR_8909 | IDP [cytosol] ⇌ IDP [nucleus] | several | - | - | -
HMR_9673 | tetrahydrobiopterin [nucleus] ⇌ tetrahydrobiopterin [cytosol] | several | - | - | -
THBPTt: Transport of 5,6,7,8-Tetrahydrobiopterin | tetrahydrobiopterin [cytosol] ⇌ tetrahydrobiopterin [extracellular] | several | - | - | 24870542
HMR_9674: HMR 9674 | 1,2-diacylglycerol-LD-TAG pool [nucleus] → 1,2-diacylglycerol-LD-TAG pool [cytosol] | several | - | - | -
DAGt: Diacylglycerol Transport | 1,2-diacylglycerol-LD-TAG pool [extracellular] ⇌ 1,2-diacylglycerol-LD-TAG pool [cytosol] | several | 2.7.1.107 | - | -
HMR_8638 | se-adenosylselenomethionine [cytosol] ⇌ se-adenosylselenomethionine [nucleus] | several | - | - | -
HMR_8642 | se-adenosyl-L-selenohomocysteine [cytosol] ⇌ se-adenosyl-L-selenohomocysteine [nucleus] | several | - | - | -
HMR_4314 | D-glucitol [cytosol] ⇌ D-glucitol [lysosome] | several | - | COPB1 or LOC117802624 or COPG2 or COPE or ARCN1 or COPA or COPG1 | -
HMR_9016 | NADPH [cytosol] → NADPH [lysosome] | several | - | - | -
HMR_9018 | ADP [cytosol] → ADP [lysosome] | several | - | - | -
HMR_0791 | D-galactosyl-N-acylsphingosine [cytosol] ⇌ D-galactosyl-N-acylsphingosine [lysosome] | several | - | - | -
HMR_0796 | SM pool [cytosol] ⇌ SM pool [lysosome] | several | - | - | -
HMR_5249: HMR 5249 | SM pool [lysosome] → SM pool [endoplasmic reticulum] | several | - | - | -
HMR_0771: HMR 0771 | SM pool [cytosol] ⇌ SM pool [endoplasmic reticulum] | several | - | - | -
HMR_0798 | sphingosine [cytosol] ⇌ sphingosine [lysosome] | several | - | - | -
HMR_0802 | globotriaosylceramide [cytosol] ⇌ globotriaosylceramide [lysosome] | several | - | - | -
HMR_0831: HMR 0831 | GM1 [cytosol] ⇌ GM1 [lysosome] | several | - | - | -
HMR_0913: HMR 0913 | psychosine [cytosol] ⇌ psychosine [lysosome] | several | - | - | -
HMR_0929 | PAPS [cytosol] ⇌ PAPS [lysosome] | several | - | - | -
HMR_2040 | estrone [cytosol] ⇌ estrone [lysosome] | several | - | - | -
HMR_2087: HMR 2087 | 4-hydroxy-17beta-estradiol [cytosol] ⇌ 4-hydroxy-17beta-estradiol [lysosome] | several | - | - | -
HMR_2090: HMR 2090 | 17beta-estradiol-3,4-semiquinone [cytosol] ⇌ 17beta-estradiol-3,4-semiquinone [lysosome] | several | - | - | -
HMR_2101 | 17beta-estradiol-2,3-semiquinone [cytosol] ⇌ 17beta-estradiol-2,3-semiquinone [lysosome] | several | - | - | -
HMR_3987 | chitobiose [extracellular] → chitobiose [lysosome] | several | - | - | 17267599
HMR_4887 | H2O [cytosol] → H2O [lysosome] | several | - | - | 3888072, 4684694
HMR_4903 | O2 [cytosol] ⇌ O2 [lysosome] | several | - | - | -
HMR_4907 | ADP [lysosome] + ATP [cytosol] → ADP [cytosol] + ATP [lysosome] | several | - | NME6 or ENSAMEG00000008022 or NME7 or AK9 or NME5 or ENSAMEG00000024318 or ENSAMEG00000027305 or ENSAMEG00000030063 | 1459, 18406340, 8132483, 14598172
HMR_4962 | N-acetylglucosamine [lysosome] → N-acetylglucosamine [cytosol] | several | - | - | 3988731, 6706970, 7050120
HMR_4960 | N-acetylglucosamine [cytosol] ⇌ N-acetylglucosamine [endoplasmic reticulum] | several | - | - | 3988731, 6706970, 7050120
HMR_4961 | N-acetylglucosamine [lysosome] ⇌ N-acetylglucosamine [endoplasmic reticulum] | several | - | - | 3988731, 6706970, 7050120
HMR_5047 | Pi [lysosome] → Pi [cytosol] | several | - | SLC25A19 | 8691743
HMR_5048 | arginine [lysosome] → arginine [cytosol] | several | - | SLC36A1 | 17466261, 7718542, 10049700, 10072483, 10391915, 10574970, 11004451, 11311135, 11389679, 11557028, 11564694, 11742812, 11827462, 12117417, 12824232, 14574404, 14770310, 7690540, 9751058, 9759917, 12883891, 16288981, 1904693, 4424190, 6432599, 9868191, 15465786, 16082501
HMR_5049 | asparagine [lysosome] → asparagine [cytosol] | several | - | SLC36A1 | 11452978
HMR_5050 | aspartate [lysosome] → aspartate [cytosol] | several | - | SLC36A1 | -
HMR_5051 | cysteine [lysosome] → cysteine [cytosol] | several | - | SLC36A1 | 911815
HMR_5052 | glutamine [lysosome] → glutamine [cytosol] | several | - | SLC36A1 | 11311135, 11742806, 15280038, 16785209, 9829974
HMR_5053 | glycine [lysosome] → glycine [cytosol] | several | - | SLC36A1 | 16171773, 911815
HMR_5054 | histidine [lysosome] → histidine [cytosol] | several | - | SLC36A1 | 14770310, 11004451, 15465786, 16082501, 17466261, 7718542, 10049700, 10072483, 10391915, 10574970, 11311135, 11389679, 11557028, 11564694, 11742812, 11827462, 12117417, 12824232, 14574404, 7690540, 9751058, 9759917, 12883891, 16288981, 1904693, 4424190, 6432599, 9868191
HMR_5055 | leucine [lysosome] → leucine [cytosol] | several | - | SLC36A1 | 911815, 12930836, 16288981
HMR_5056 | lysine [lysosome] → lysine [cytosol] | several | - | SLC36A1 | 17466261, 7718542, 10049700, 10072483, 10391915, 10574970, 11004451, 11311135, 11389679, 11557028, 11564694, 11742812, 11827462, 12117417, 12824232, 14574404, 14770310, 7690540, 9751058, 9759917, 12883891, 16288981, 1904693, 4424190, 6432599, 9868191, 15465786, 16082501
HMR_5057 | methionine [lysosome] → methionine [cytosol] | several | - | SLC36A1 | 12930836, 16288981, 911815, 10049700, 10574970, 11389679, 11557028, 11564694, 12824232, 14574404
HMR_5058 | phenylalanine [lysosome] → phenylalanine [cytosol] | several | - | SLC36A1 | 10049700, 10574970, 11389679, 11557028, 11564694, 12824232, 14574404
HMR_5059 | proline [lysosome] → proline [cytosol] | several | - | SLC36A1 | 11004451, 911815
HMR_5060 | serine [lysosome] → serine [cytosol] | several | - | SLC36A1 | 11004451, 911815
HMR_5061 | tryptophan [lysosome] → tryptophan [cytosol] | several | - | SLC36A1 | -
HMR_5062 | tyrosine [lysosome] → tyrosine [cytosol] | several | - | SLC36A1 or OCA2 | 12930836, 16288981, 911815, 10049700, 10574970, 11389679, 11557028, 11564694, 12824232, 14574404
HMR_5063 | valine [lysosome] → valine [cytosol] | several | - | SLC36A1 | -
HMR_5064 | alanine [lysosome] → alanine [cytosol] | several | - | SLC36A1 | 4684694, 911815
HMR_5065 | isoleucine [lysosome] → isoleucine [cytosol] | several | - | SLC36A1 | 11004451, 11078698, 11311135, 11742806, 16785209, 911815
HMR_5066 | threonine [lysosome] → threonine [cytosol] | several | - | SLC36A1 | 911815
HMR_5067 | glutamate [lysosome] → glutamate [cytosol] | several | - | SLC36A1 | -
HMR_5226 | GM2A [cytosol] → GM2A [lysosome] | several | - | - | -
HMR_5228 | apocytochrome-C [cytosol] → apocytochrome-C [lysosome] | several | - | - | -
HMR_5230 | LPL [cytosol] → LPL [lysosome] | several | - | - | -
HMR_7199: HMR 7199 | [protein]-L-serine [cytosol] ⇌ [protein]-L-serine [lysosome] | several | - | - | -
HMR_7198: HMR 7198 | [protein]-L-serine [lysosome] ⇌ [protein]-L-serine [endoplasmic reticulum] | several | - | - | -
HMR_7432: HMR 7432 | [protein]-L-serine [Golgi apparatus] ⇌ [protein]-L-serine [lysosome] | several | - | - | -
HMR_7252 | D-xylose [lysosome] → D-xylose [cytosol] | several | - | - | -
HMR_7283 | [protein]-L-asparagine [cytosol] ⇌ [protein]-L-asparagine [lysosome] | several | - | - | -
HMR_7284 | [protein]-L-asparagine [lysosome] ⇌ [protein]-L-asparagine [endoplasmic reticulum] | several | - | - | -
HMR_7430 | mannose [lysosome] → mannose [cytosol] | several | - | - | -
HMR_4973 | mannose [cytosol] ⇌ mannose [extracellular] | several | - | SLC2A1 or SLC2A2 | 12750891
HMR_4975 | mannose [extracellular] + Na+ [extracellular] → mannose [cytosol] + Na+ [cytosol] | several | - | SLC5A9 | -
HMR_7470 | UDP-N-acetyl-D-galactosamine [cytosol] ⇌ UDP-N-acetyl-D-galactosamine [lysosome] | several | - | - | -
HMR_7710 | adenine [cytosol] ⇌ adenine [lysosome] | several | - | SLC29A3 | -
HMR_7711: HMR 7711 | AMP [cytosol] ⇌ AMP [lysosome] | several | - | - | -
HMR_7720: HMR 7720 | CMP [cytosol] ⇌ CMP [lysosome] | several | - | - | -
HMR_7724: HMR 7724 | dTMP [cytosol] ⇌ dTMP [lysosome] | several | - | - | -
HMR_7730 | CoA [cytosol] ⇌ CoA [lysosome] | several | - | - | -
HMR_7732 | dephospho-CoA [cytosol] ⇌ dephospho-CoA [lysosome] | several | - | - | -
HMR_7762 | H2O2 [cytosol] ⇌ H2O2 [lysosome] | several | - | - | -
HMR_7799 | ATP [cytosol] + 3 H+ [cytosol] + H2O [cytosol] → ADP [cytosol] + 4 H+ [lysosome] + Pi [cytosol] | several | - | ATP6AP1 or ATP6V0B or TCIRG1 or ATP6V0D2 or ATP6V0A1 or ATP6V1H or ATP6V0A2 or ATP6V0D1 or ATP6V0A4 or ATP6V0C | -
HMR_7907 | de-Fuc form of PA6 [extracellular] → de-Fuc form of PA6 [lysosome] | several | - | - | -
HMR_7927 | 10-formyl-THF [cytosol] ⇌ 10-formyl-THF [lysosome] | several | - | - | -
HMR_8118 | pentaglutamyl-folate(DHF) [cytosol] → pentaglutamyl-folate(DHF) [lysosome] | several | - | - | -
HMR_8131 | dihydrofolate [cytosol] ⇌ dihydrofolate [lysosome] | several | - | - | -
HMR_8196 | beta-GalNAc-globoside [cytosol] ⇌ beta-GalNAc-globoside [lysosome] | several | - | - | -
HMR_8200 | alpha-GalNAc-globoside [cytosol] ⇌ alpha-GalNAc-globoside [lysosome] | several | - | - | -
HMR_8203 | globoside [cytosol] ⇌ globoside [lysosome] | several | - | - | -
HMR_8208 | sulfatide galactocerebroside [cytosol] ⇌ sulfatide galactocerebroside [lysosome] | several | - | - | -
HMR_8216 | digalactosylceramide [cytosol] ⇌ digalactosylceramide [lysosome] | several | - | - | -
HMR_8370 | N-acetylgalactosamine [lysosome] → N-acetylgalactosamine [cytosol] | several | - | - | -
HMR_8193 | N-acetylgalactosamine [cytosol] ⇌ N-acetylgalactosamine [Golgi apparatus] | several | - | - | -
ACGALtr: N-Acetylgalactosamine Export | N-acetylgalactosamine [cytosol] → N-acetylgalactosamine [extracellular] | several | - | - | 25901891
HMR_8491 | dAMP [cytosol] ⇌ dAMP [lysosome] | several | - | - | -
HMR_8588: HMR 8588 | maltose [cytosol] ⇌ maltose [lysosome] | several | - | - | -
HMR_8590: HMR 8590 | maltotriose [cytosol] ⇌ maltotriose [lysosome] | several | - | - | -
HMR_8753 | methanol [cytosol] ⇌ methanol [lysosome] | several | - | - | -
HMR_8765 | galactose [lysosome] → galactose [cytosol] | several | - | - | -
HMR_4858 | galactose [cytosol] ⇌ galactose [extracellular] | several | - | SLC2A10 or SLC2A1 or SLC2A2 or SLC2A8 | 11780753, 11882499, 12750891, 16669350, 1701966, 3399500
HMR_8876 | galactose [extracellular] + Na+ [extracellular] → galactose [cytosol] + Na+ [cytosol] | several | - | SLC5A9 | -
GALt2_2: D-Galactose Transport via Proton Symport | galactose [extracellular] + 2 H+ [extracellular] ⇌ galactose [cytosol] + 2 H+ [cytosol] | several | 2.4.1.92 | SLC5A1 | 11024018, 11034615, 12748858, 2490366, 8063771
HMR_8877 | galactose [extracellular] + 2 Na+ [extracellular] → galactose [cytosol] + 2 Na+ [cytosol] | several | - | SLC5A1 | -
GALSGLT1le: Transport of D-Galactose from Extracellular Space to Cytosol of Mucosal Cells in Small Intestine | ATP [cytosol] + galactose [extracellular] + H2O [cytosol] + 2 Na+ [extracellular] → ADP [cytosol] + galactose [cytosol] + H+ [cytosol] + 2 Na+ [cytosol] + Pi [cytosol] | several | - | SLC5A1 | 20522896, 14642859
HMR_8858 | UDP [cytosol] ⇌ UDP [lysosome] | several | - | - | -
HMR_8875 | 6-deoxy-L-galactose [lysosome] → 6-deoxy-L-galactose [cytosol] | several | - | - | -
HMR_8885 | glucose [lysosome] → glucose [cytosol] | several | - | - | -
HMR_5029 | glucose [cytosol] ⇌ glucose [extracellular] | several | - | SLC2A10 or SLC2A1 or LOC100478578 or SLC2A2 or SLC2A6 or SLC2A9 or SLC2A11 or SLC2A12 or SLC5A2 or SLC2A4 or SLC2A8 or ENSAMEG00000026251 | 11780753, 11780754, 11882499, 16314530, 16669350, 9770484
HMR_5450 | glucose [extracellular] + Na+ [extracellular] → glucose [cytosol] + Na+ [cytosol] | several | - | SLC5A12 or SLC5A10 or SLC5A9 or SLC5A2 or ENSAMEG00000026251 or SLC5A11 | 12748858
HMR_7675 | glucose [cytosol] ⇌ glucose [Golgi apparatus] | several | - | SLC2A1 | -
HMR_5027 | glucose [cytosol] ⇌ glucose [endoplasmic reticulum] | several | - | SLC2A1 | 11780753, 11780754, 11882499, 16314530, 16669350, 9770484
GLCMter: Glucose Transport via Membrane Vesicle | glucose [endoplasmic reticulum] → glucose [extracellular] | several | 3.2.1.31 | - | 11882499
HMR_8884 | glucose [extracellular] + 2 Na+ [extracellular] → glucose [cytosol] + 2 Na+ [cytosol] | several | - | SLC5A1 | -
GLCt2_2: Transport of D-Glucose  via Proton Symport | glucose [extracellular] + 2 H+ [extracellular] ⇌ glucose [cytosol] + 2 H+ [cytosol] | several | 3.2.1.50 | SLC5A1 | 11024018, 11034615, 12748858, 2490366, 8063771
GLCSGLT1le: Transport of D-Glucose from Extracellular Space to Cytosol of Mucosal Cells in Small Intestine | ATP [cytosol] + glucose [extracellular] + H2O [cytosol] + 2 Na+ [extracellular] → ADP [cytosol] + glucose [cytosol] + H+ [cytosol] + 2 Na+ [cytosol] + Pi [cytosol] | several | - | SLC5A1 | 20522896, 14642859
HMR_8908 | H+ [cytosol] + L-iduronic acid [cytosol] ⇌ H+ [lysosome] + L-iduronic acid [lysosome] | several | - | SLC17A5 | -
HMR_9672 | fatty acid pool [lysosome] → fatty acid pool [cytosol] | several | - | - | -
HMR_8720 | fatty acid pool [cytosol] → fatty acid pool [extracellular] | several | - | - | -
HMR_10039: fatty acid pool transport (Cytosol to Peroxisome) | fatty acid pool [cytosol] ⇌ fatty acid pool [peroxisome] | several | - | - | -
HMR_0612 | CDP-diacylglycerol-LD-PI pool [lysosome] → CDP-diacylglycerol-LD-PI pool [endoplasmic reticulum] | several | - | - | -
HMR_5248 | TAG-LD pool [lysosome] → TAG-LD pool [endoplasmic reticulum] | several | - | - | 10856719
HMR_0664 | TAG-LD pool [cytosol] ⇌ TAG-LD pool [endoplasmic reticulum] | several | - | DAGLB or DAGLA | 10856719
HMR_5250 | PI pool [lysosome] → PI pool [endoplasmic reticulum] | several | - | - | -
HMR_0467: HMR 0467 | PI pool [cytosol] ⇌ PI pool [endoplasmic reticulum] | several | - | - | -
HMR_5251 | PC-LD pool [lysosome] → PC-LD pool [endoplasmic reticulum] | several | - | - | -
HMR_5252 | PE-LD pool [lysosome] → PE-LD pool [endoplasmic reticulum] | several | - | - | -
HMR_0464 | PE-LD pool [cytosol] ⇌ PE-LD pool [endoplasmic reticulum] | several | - | - | -
PEHSFABPe: Transport of Lysophosphatidylethanolamine | 2 PE-LD pool [cytosol] ⇌ 2 PE-LD pool [endoplasmic reticulum] | several | - | FABP1 | 9555061, 9054409, 9082452
HMR_5253 | PS-LD pool [lysosome] → PS-LD pool [endoplasmic reticulum] | several | - | - | -
HMR_0466 | PS-LD pool [cytosol] ⇌ PS-LD pool [endoplasmic reticulum] | several | - | - | -
HMR_5255 | 2-lysolecithin pool [lysosome] → 2-lysolecithin pool [endoplasmic reticulum] | several | - | - | -
HMR_0462 | 2-lysolecithin pool [cytosol] ⇌ 2-lysolecithin pool [endoplasmic reticulum] | several | - | - | -
HMR_9738 | (10Z)-heptadecenoic acid [lysosome] → (10Z)-heptadecenoic acid [cytosol] | several | - | - | -
HMR_9739 | (11Z,14Z)-eicosadienoic acid [lysosome] → (11Z,14Z)-eicosadienoic acid [cytosol] | several | - | - | -
HMR_9740 | (11Z,14Z,17Z)-eicosatrienoic acid [lysosome] → (11Z,14Z,17Z)-eicosatrienoic acid [cytosol] | several | - | - | -
HMR_9741 | (13Z)-eicosenoic acid [lysosome] → (13Z)-eicosenoic acid [cytosol] | several | - | - | -
HMR_9742 | (13Z)-octadecenoic acid [lysosome] → (13Z)-octadecenoic acid [cytosol] | several | - | - | -
HMR_9743 | (13Z,16Z)-docosadienoic acid [lysosome] → (13Z,16Z)-docosadienoic acid [cytosol] | several | - | - | -
HMR_9744 | (4Z,7Z,10Z,13Z,16Z)-DPA [lysosome] → (4Z,7Z,10Z,13Z,16Z)-DPA [cytosol] | several | - | - | -
HMR_9745 | (6Z,9Z)-octadecadienoic acid [lysosome] → (6Z,9Z)-octadecadienoic acid [cytosol] | several | - | - | -
HMR_9746 | (6Z,9Z,12Z,15Z,18Z)-TPA [lysosome] → (6Z,9Z,12Z,15Z,18Z)-TPA [cytosol] | several | - | - | -
HMR_9747 | (6Z,9Z,12Z,15Z,18Z,21Z)-THA [lysosome] → (6Z,9Z,12Z,15Z,18Z,21Z)-THA [cytosol] | several | - | - | -
HMR_9748 | (7Z)-octadecenoic acid [lysosome] → (7Z)-octadecenoic acid [cytosol] | several | - | - | -
HMR_9749 | (7Z)-tetradecenoic acid [lysosome] → (7Z)-tetradecenoic acid [cytosol] | several | - | - | -
HMR_9750 | (9E)-tetradecenoic acid [lysosome] → (9E)-tetradecenoic acid [cytosol] | several | - | - | -
HMR_9751 | (9Z,12Z,15Z,18Z)-TTA [lysosome] → (9Z,12Z,15Z,18Z)-TTA [cytosol] | several | - | - | -
HMR_9752 | (9Z,12Z,15Z,18Z,21Z)-TPA [lysosome] → (9Z,12Z,15Z,18Z,21Z)-TPA [cytosol] | several | - | - | -
HMR_9753 | 10,13,16,19-docosatetraenoic acid [lysosome] → 10,13,16,19-docosatetraenoic acid [cytosol] | several | - | - | -
HMR_9754 | 10,13,16-docosatriynoic acid [lysosome] → 10,13,16-docosatriynoic acid [cytosol] | several | - | - | -
HMR_9755 | 12,15,18,21-tetracosatetraenoic acid [lysosome] → 12,15,18,21-tetracosatetraenoic acid [cytosol] | several | - | - | -
HMR_9756 | 13,16,19-docosatrienoic acid [lysosome] → 13,16,19-docosatrienoic acid [cytosol] | several | - | - | -
HMR_9757 | 7-palmitoleic acid [lysosome] → 7-palmitoleic acid [cytosol] | several | - | - | -
HMR_9758 | 8,11-eicosadienoic acid [lysosome] → 8,11-eicosadienoic acid [cytosol] | several | - | - | -
HMR_9759 | 9-eicosenoic acid [lysosome] → 9-eicosenoic acid [cytosol] | several | - | - | -
HMR_9760 | 9-heptadecylenic acid [lysosome] → 9-heptadecylenic acid [cytosol] | several | - | - | -
HMR_9761 | adrenic acid [lysosome] → adrenic acid [cytosol] | several | - | - | -
HMR_9762 | arachidonate [lysosome] → arachidonate [cytosol] | several | - | - | -
HMR_9763 | behenic acid [lysosome] → behenic acid [cytosol] | several | - | - | -
HMR_9764 | cerotic acid [lysosome] → cerotic acid [cytosol] | several | - | - | -
HMR_9765 | cis-cetoleic acid [lysosome] → cis-cetoleic acid [cytosol] | several | - | - | -
HMR_9766 | cis-erucic acid [lysosome] → cis-erucic acid [cytosol] | several | - | - | -
HMR_9767 | cis-gondoic acid [lysosome] → cis-gondoic acid [cytosol] | several | - | - | -
HMR_9768 | cis-vaccenic acid [lysosome] → cis-vaccenic acid [cytosol] | several | - | - | -
HMR_9769 | DHA [lysosome] → DHA [cytosol] | several | - | - | -
HMR_9770 | dihomo-gamma-linolenate [lysosome] → dihomo-gamma-linolenate [cytosol] | several | - | - | -
HMR_9771 | DPA [lysosome] → DPA [cytosol] | several | - | - | -
HMR_9772 | eicosanoate [lysosome] → eicosanoate [cytosol] | several | - | - | -
HMR_9773 | elaidate [lysosome] → elaidate [cytosol] | several | - | - | -
HMR_9774 | EPA [lysosome] → EPA [cytosol] | several | - | - | -
HMR_9775 | gamma-linolenate [lysosome] → gamma-linolenate [cytosol] | several | - | - | -
HMR_9776 | henicosanoic acid [lysosome] → henicosanoic acid [cytosol] | several | - | - | -
HMR_9777 | lauric acid [lysosome] → lauric acid [cytosol] | several | - | - | -
HMR_9778 | lignocerate [lysosome] → lignocerate [cytosol] | several | - | - | -
HMR_9779 | linoleate [lysosome] → linoleate [cytosol] | several | - | - | -
HMR_9780 | linolenate [lysosome] → linolenate [cytosol] | several | - | - | -
HMR_9781 | margaric acid [lysosome] → margaric acid [cytosol] | several | - | - | -
HMR_9782 | mead acid [lysosome] → mead acid [cytosol] | several | - | - | -
HMR_9783 | myristic acid [lysosome] → myristic acid [cytosol] | several | - | - | -
HMR_9784 | nervonic acid [lysosome] → nervonic acid [cytosol] | several | - | - | -
HMR_0339 | ATP [cytosol] + H2O [cytosol] + nervonic acid [cytosol] → ADP [cytosol] + H+ [cytosol] + nervonic acid [extracellular] + Pi [cytosol] | several | - | ABCA1 | -
HMR_0336 | nervonic acid [extracellular] → nervonic acid [cytosol] | several | - | ENSAMEG00000000905 or SLC27A6 or FABP6 or FABP1 or SLC27A1 or SLC27A3 or FABP12 or FABP4 or LOC100470335 or SLC27A4 or CD36 or FABP2 or FABP3 or FABP7 | -
HMR_8947 | Na+ [extracellular] + nervonic acid [extracellular] → Na+ [cytosol] + nervonic acid [cytosol] | several | 6.2.1.- | SLC27A6 or SLC27A1 or SLC27A3 or SLC27A4 | -